Protein homeostasis > ubiquitin-proteasome system > membrane-associated protein degradation > lipid droplet-associated protein degradation (LDAD) > substrate-to-CDC48 bridging factor (PUX10)
Zostera marina, MapMan bin assignment (PLAZA 5.0)

Identifier: 19.2.4.4.1
Parent bin: Protein homeostasis > ubiquitin-proteasome system > membrane-associated protein degradation > lipid droplet-associated protein degradation (LDAD)

Genes assigned to this bin (1):
- Zosma01g02690
